Streptomycin biosynthesis in Anaerostipes hominis (ex Lee et al. 2021)
Subsystem of 2025494.3 (emmamglass/ProbioticsAndWomensHealth), a genome-scale metabolic model of Anaerostipes hominis (ex Lee et al. 2021). It holds 7 reactions and 24 genes.
The model file names no subsystems; reactions are grouped by the subsystem or pathway that their identifiers have in BiGG, VMH, KEGG or MetaCyc, so a group may be only a fragment of its pathway.
Identifiers like rbp:B6259_01985 are KEGG genes, often of other species, which seem to stand in for this genome's matching genes.

1. Hexokinase (rxn34232_c), EC 2.7.1.1, 2.7.1.2
   D-Glucose + ATP <-> D-glucose-6-phosphate + ADP + H+  (cytosol)
   Genes: rbp:B6259_01985 or bstg:WT74_04680 or jas:FJQ89_01375 or acac:EYQ97_03470 or bprl:CL2_19930 or jag:GJA_2998 or myl:C3E77_01360 or aon:DEH84_11885 or miu:ABE85_02535

2. Myo-Inositol-1(Or 4)-Monophosphatase (rxn28001_c), EC 3.1.3.25
   Inositol 3-phosphate + H2O -> Phosphate + L-Inositol  (cytosol)
   Genes: lacy:A4V08_00195

3. myo-Inositol:NAD+ 2-oxidoreductase (rxn00879_c), EC 1.1.1.18
   L-Inositol + NAD <-> 2-Inosose + NADH + H+  (cytosol)
   Genes: acac:EYQ97_12205 or acac:EYQ97_15045 or pbd:PBOR_11980 or byl:A4V09_15275 or acac:EYQ97_15160 or ntr:B0W44_10820 or arf:AR1Y2_2785 or bpro:PMF13cell1_02371 or hhl:Halha_2506 or acac:EYQ97_11960

4. Dttp:Alpha-D-Glucose-1-Phosphate Thymidylyltransferase (rxn33715_c), EC 2.7.7.24
   Glucose-1-phosphate + TTP <-> PPi + dTDPglucose  (cytosol)
   Genes: acac:EYQ97_00435

5. Dtdp-Glucose 4,6-Dehydratase (rxn33182_c), EC 4.2.1.46
   dTDPglucose -> dTDP-4-oxo-6-deoxy-D-glucose + H2O  (cytosol)
   Genes: acac:EYQ97_00440

6. dTDP-4-dehydro-6-deoxy-D-glucose 3,5-epimerase (rxn02000_c), EC 5.1.3.13
   dTDP-4-oxo-6-deoxy-D-glucose <-> dTDP-4-oxo-L-rhamnose  (cytosol)
   Genes: acac:EYQ97_00450

7. Dtdp-4-Dehydrorhamnose Reductase (rxn32259_c), EC 1.1.1.133
   dTDP-4-oxo-L-rhamnose + NADPH + H+ <-> dTDP-rhamnose + NADP  (cytosol)
   Genes: acac:EYQ97_00445

Genes: rbp:B6259_01985, bstg:WT74_04680, jas:FJQ89_01375, acac:EYQ97_03470, bprl:CL2_19930, jag:GJA_2998, myl:C3E77_01360, aon:DEH84_11885, miu:ABE85_02535, acac:EYQ97_12205, acac:EYQ97_15045, pbd:PBOR_11980, byl:A4V09_15275, acac:EYQ97_15160, ntr:B0W44_10820, arf:AR1Y2_2785, bpro:PMF13cell1_02371, hhl:Halha_2506, acac:EYQ97_11960, acac:EYQ97_00445, acac:EYQ97_00440, acac:EYQ97_00450, lacy:A4V08_00195, acac:EYQ97_00435